L-phenylalanine degradation in Verrucosispora sioxanthis

Class: Amino-acid degradation. Proteins placed by automatic annotation (unreviewed entries).

Other members. Genes: fahA (ENC19_19695, A0A6M1L8X4)
